Organism: Solimonas K1W22B-7, genome GCF_003428335.1 (Gammaproteobacteria); 6 of 8 orthologous groups of one pathway present.

- UbiE, Ubiquinone/menaquinone biosynthesis C-methylase UbiE/MenG (COG2226): D0B54_RS01335 (WP_117288470.1, 260 aa), D0B54_RS02900 (WP_117288997.1, 261 aa), D0B54_RS03705 (WP_117289306.1, 267 aa), D0B54_RS08095 (WP_117290835.1, 205 aa), D0B54_RS09005 (WP_117291005.1, 209 aa), D0B54_RS09195 (WP_117291038.1, 263 aa), D0B54_RS09430 (WP_117291084.1, 297 aa), D0B54_RS10015 (WP_117291192.1, 282 aa), D0B54_RS10615 (WP_117291302.1, 256 aa), D0B54_RS10645 (WP_117291307.1, 309 aa), D0B54_RS17375 (WP_117292528.1, 217 aa), D0B54_RS22880 (WP_117294519.1, 296 aa)
- CypX, Cytochrome P450 (COG2124; EC 1.14.14.46): D0B54_RS03115 (WP_117289080.1, 455 aa), D0B54_RS03250 (WP_162932159.1, 393 aa), D0B54_RS03425 (WP_117289197.1, 459 aa), D0B54_RS07295 (WP_117295088.1, 420 aa), D0B54_RS08510 (WP_117290912.1, 426 aa), D0B54_RS09390 (WP_117291076.1, 463 aa), D0B54_RS12815 (WP_162932388.1, 399 aa), D0B54_RS15795 (WP_117292237.1, 523 aa), D0B54_RS15815 (WP_117292241.1, 416 aa), D0B54_RS18245 (WP_117292856.1, 403 aa), D0B54_RS19025 (WP_117293144.1, 443 aa), D0B54_RS19140 (WP_117293188.1, 418 aa), D0B54_RS19290 (WP_205527183.1, 440 aa)
- BioF, 7-keto-8-aminopelargonate synthetase (COG0156; EC 2.3.1.47): D0B54_RS02895 (WP_240433541.1, 398 aa)
- BioA, Adenosylmethionine-8-amino-7-oxononanoate aminotransferase (COG0161; EC 2.6.1.62): D0B54_RS14395 (WP_205527128.1, 460 aa)
- BioD, Dethiobiotin synthetase (COG0132; EC 6.3.3.3): D0B54_RS02905 (WP_117288999.1, 238 aa)
- BirA2, Biotin-protein ligase (COG0340; EC 6.3.4.15): D0B54_RS01550 (WP_117288536.1, 319 aa)
Not found in this genome: BioW (COG1424), BioB (COG0502)

Pathway or system: Biotin biosynthesis.
